Pathway: Biosynthesis of unsaturated fatty acids - Rana temporaria (common frog)
KEGG pathway rtem01040
Organism: Rana temporaria (common frog) (Eukaryotes > Animals > Amphibians > Anura)
Projected from a reference pathway through KEGG orthologs, so not all of it need apply to this organism.
Class: Metabolism > Lipid metabolism

[beta-Oxidation, peroxisome, VLCFA (module M00861, complete in this genome)]
Step 1: (6Z,9Z,12Z,15Z,18Z,21Z)-Tetracosahexaenoyl-CoA => (2E,6Z,9Z,12Z,15Z,18Z,21Z)-Tetracosaheptaenoyl-CoA. (6Z,9Z,12Z,15Z,18Z,21Z)-Tetracosahexaenoyl-CoA + Oxygen <=> (2E,6Z,9Z,12Z,15Z,18Z,21Z)-Tetracosaheptaenoyl-CoA + Hydrogen peroxide (R07934, EC 1.3.3.6). Catalysed by acyl-CoA oxidase: ACOX1 (120918421), ACOX3 (120924413).
Step 2: (2E,6Z,9Z,12Z,15Z,18Z,21Z)-Tetracosaheptaenoyl-CoA => (3R,6Z,9Z,12Z,15Z,18Z,21Z)-3-Hydroxytetracosahexaenoyl-CoA. (3R,6Z,9Z,12Z,15Z,18Z,21Z)-3-Hydroxytetracosahexaenoyl-CoA <=> (2E,6Z,9Z,12Z,15Z,18Z,21Z)-Tetracosaheptaenoyl-CoA + H2O (R07935, EC 4.2.1.119). Catalysed by (3R)-3-hydroxyacyl-CoA dehydrogenase / 3a,7a,12a-trihydroxy-5b-cholest-24-enoyl-CoA hydratase / enoyl-CoA hydratase 2: HSD17B4 (120931986).
Step 3: (3R,6Z,9Z,12Z,15Z,18Z,21Z)-3-Hydroxytetracosahexaenoyl-CoA => (6Z,9Z,12Z,15Z,18Z,21Z)-3-Oxotetracosahexaenoyl-CoA. (3R,6Z,9Z,12Z,15Z,18Z,21Z)-3-Hydroxytetracosahexaenoyl-CoA + NAD+ <=> (6Z,9Z,12Z,15Z,18Z,21Z)-3-Oxotetracosahexaenoyl-CoA + NADH + H+ (R07936, EC 1.1.1.-). Catalysed by (3R)-3-hydroxyacyl-CoA dehydrogenase / 3a,7a,12a-trihydroxy-5b-cholest-24-enoyl-CoA hydratase / enoyl-CoA hydratase 2: HSD17B4.
Step 4: (6Z,9Z,12Z,15Z,18Z,21Z)-3-Oxotetracosahexaenoyl-CoA => (4Z,7Z,10Z,13Z,16Z,19Z)-Docosahexaenoyl-CoA. (4Z,7Z,10Z,13Z,16Z,19Z)-Docosahexaenoyl-CoA + Acetyl-CoA <=> CoA + (6Z,9Z,12Z,15Z,18Z,21Z)-3-Oxotetracosahexaenoyl-CoA (R07937, EC 2.3.1.16, 2.3.1.176). Catalysed by acetyl-CoA acyltransferase 1: ACAA1 (120940478); sterol carrier protein 2: SCP2 (120945900).
Step 5: New starting compound: (6Z,9Z,12Z,15Z,18Z)-Tetracosapentaenoyl-CoA => (2E,6Z,9Z,12Z,15Z,18Z)-Tetracosahexaenoyl-CoA. (6Z,9Z,12Z,15Z,18Z)-Tetracosapentaenoyl-CoA + Oxygen <=> (2E,6Z,9Z,12Z,15Z,18Z)-Tetracosahexaenoyl-CoA + Hydrogen peroxide (R07950, EC 1.3.3.6). Catalysed by acyl-CoA oxidase: ACOX1, ACOX3.
Step 6: (2E,6Z,9Z,12Z,15Z,18Z)-Tetracosahexaenoyl-CoA => (3R,6Z,9Z,12Z,15Z,18Z)-3-Hydroxytetracosapentaenoyl-CoA. (3R,6Z,9Z,12Z,15Z,18Z)-3-Hydroxytetracosapentaenoyl-CoA <=> (2E,6Z,9Z,12Z,15Z,18Z)-Tetracosahexaenoyl-CoA + H2O (R07951, EC 4.2.1.119). Catalysed by (3R)-3-hydroxyacyl-CoA dehydrogenase / 3a,7a,12a-trihydroxy-5b-cholest-24-enoyl-CoA hydratase / enoyl-CoA hydratase 2: HSD17B4.
Step 7: (3R,6Z,9Z,12Z,15Z,18Z)-3-Hydroxytetracosapentaenoyl-CoA => (6Z,9Z,12Z,15Z,18Z)-3-Oxotetracosapentaenoyl-CoA. (3R,6Z,9Z,12Z,15Z,18Z)-3-Hydroxytetracosapentaenoyl-CoA + NAD+ <=> (6Z,9Z,12Z,15Z,18Z)-3-Oxotetracosapentaenoyl-CoA + NADH + H+ (R07952, EC 1.1.1.-). Catalysed by (3R)-3-hydroxyacyl-CoA dehydrogenase / 3a,7a,12a-trihydroxy-5b-cholest-24-enoyl-CoA hydratase / enoyl-CoA hydratase 2: HSD17B4.
Step 8: (6Z,9Z,12Z,15Z,18Z)-3-Oxotetracosapentaenoyl-CoA => (4Z,7Z,10Z,13Z,16Z)-Docosapentaenoyl-CoA. (4Z,7Z,10Z,13Z,16Z)-Docosapentaenoyl-CoA + Acetyl-CoA <=> CoA + (6Z,9Z,12Z,15Z,18Z)-3-Oxotetracosapentaenoyl-CoA (R07953, EC 2.3.1.16, 2.3.1.176). Catalysed by acetyl-CoA acyltransferase 1: ACAA1; sterol carrier protein 2: SCP2.

[Further reactions]
  (4Z,7Z,10Z,13Z,16Z,19Z)-Docosahexaenoyl-CoA => (4Z,7Z,10Z,13Z,16Z,19Z)-Docosahexaenoic acid. (4Z,7Z,10Z,13Z,16Z,19Z)-Docosahexaenoyl-CoA + H2O <=> CoA + (4Z,7Z,10Z,13Z,16Z,19Z)-Docosahexaenoic acid (R08180, EC 3.1.2.2). Catalysed by acyl-coenzyme A thioesterase 1/2/4: 120920304, 120920315, 120920325, 120921143.
  Palmitoyl-CoA => Hexadecanoic acid. Palmitoyl-CoA + H2O <=> CoA + Hexadecanoic acid (R01274, EC 3.1.2.2). Catalysed by acyl-coenzyme A thioesterase 1/2/4: 120920304, 120920315, 120920325, 120921143; acyl-coenzyme A thioesterase 7: ACOT7 (120915897).
  Palmitoyl-CoA => 3-Oxostearoyl-CoA + CO2 + CoA. Malonyl-CoA + Palmitoyl-CoA <=> 3-Oxostearoyl-CoA + CoA + CO2 (R07758, EC 2.3.1.199). Catalysed by elongation of very long chain fatty acids protein 6: ELOVL6 (120917753), ELOVL3 (120947223).
  3-Oxostearoyl-CoA + NADPH + H+ => NADP+ + 3-Hydroxyoctadecanoyl-CoA. 3-Oxostearoyl-CoA + NADPH + H+ <=> 3-Hydroxyoctadecanoyl-CoA + NADP+ (R07759, EC 1.1.1.330). Catalysed by 17beta-estradiol 17-dehydrogenase / very-long-chain 3-oxoacyl-CoA reductase: 120931564, 120933572, 120933573, HSD17B12 (120917033).
  3-Hydroxyoctadecanoyl-CoA => (2E)-Octadecenoyl-CoA. 3-Hydroxyoctadecanoyl-CoA <=> (2E)-Octadecenoyl-CoA + H2O (R07760, EC 4.2.1.134). Catalysed by very-long-chain (3R)-3-hydroxyacyl-CoA dehydratase: HACD1 (120939980), HACD3 (120931120), HACD2 (120944317), HACD4 (120945395).
  NADPH + H+ + (2E)-Octadecenoyl-CoA => Stearoyl-CoA. (2E)-Octadecenoyl-CoA + NADPH + H+ <=> Stearoyl-CoA + NADP+ (R07761, EC 1.3.1.93). Catalysed by very-long-chain enoyl-CoA reductase: TECR (120933242), 120945671.
  Stearoyl-CoA => Oleoyl-CoA. Stearoyl-CoA + 2 Ferrocytochrome b5 + Oxygen + 2 H+ <=> Oleoyl-CoA + 2 Ferricytochrome b5 + 2 H2O (R02222, EC 1.14.19.1). Catalysed by stearoyl-CoA desaturase (Delta-9 desaturase): SCD (120947207).
  Oleoyl-CoA => (9Z)-Octadecenoic acid. Oleoyl-CoA + H2O <=> CoA + (9Z)-Octadecenoic acid (R08176, EC 3.1.2.2). Catalysed by acyl-coenzyme A thioesterase 1/2/4: 120920304, 120920315, 120920325, 120921143; acyl-coenzyme A thioesterase 7: ACOT7.
  Linoleoyl-CoA => gamma-Linolenoyl-CoA. Linoleoyl-CoA + 2 Ferrocytochrome b5 + Oxygen + 2 H+ <=> gamma-Linolenoyl-CoA + 2 Ferricytochrome b5 + 2 H2O (R03814, EC 1.14.19.3). Catalysed by acyl-CoA 6-desaturase (Delta-6 desaturase): FADS2 (120917257).
  gamma-Linolenoyl-CoA => (6Z,9Z,12Z)-Octadecatrienoic acid. gamma-Linolenoyl-CoA + H2O <=> CoA + (6Z,9Z,12Z)-Octadecatrienoic acid (R08181, EC 3.1.2.2). Catalysed by acyl-coenzyme A thioesterase 1/2/4: 120920304, 120920315, 120920325, 120921143; acyl-coenzyme A thioesterase 7: ACOT7.
  Linoleoyl-CoA => Linoleate. Linoleoyl-CoA + H2O <=> CoA + Linoleate (R08177, EC 3.1.2.2). Catalysed by acyl-coenzyme A thioesterase 1/2/4: 120920304, 120920315, 120920325, 120921143; acyl-coenzyme A thioesterase 7: ACOT7.
  (9Z,12Z,15Z)-Octadecatrienoyl-CoA => (6Z,9Z,12Z,15Z)-Octadecatetraenoyl-CoA. (9Z,12Z,15Z)-Octadecatrienoyl-CoA + 2 Ferrocytochrome b5 + Oxygen + 2 H+ <=> (6Z,9Z,12Z,15Z)-Octadecatetraenoyl-CoA + 2 Ferricytochrome b5 + 2 H2O (R07933, EC 1.14.19.3). Catalysed by acyl-CoA 6-desaturase (Delta-6 desaturase): FADS2.
  (9Z,12Z,15Z)-Octadecatrienoyl-CoA => (9Z,12Z,15Z)-Octadecatrienoic acid. (9Z,12Z,15Z)-Octadecatrienoyl-CoA + H2O <=> CoA + (9Z,12Z,15Z)-Octadecatrienoic acid (R08178, EC 3.1.2.2). Catalysed by acyl-coenzyme A thioesterase 1/2/4: 120920304, 120920315, 120920325, 120921143; acyl-coenzyme A thioesterase 7: ACOT7.
  Oleoyl-CoA => (6Z,9Z)-Octadecadienoyl-CoA. Oleoyl-CoA + 2 Ferrocytochrome b5 + Oxygen + 2 H+ <=> (6Z,9Z)-Octadecadienoyl-CoA + 2 Ferricytochrome b5 + 2 H2O (R12167, EC 1.14.19.3). Catalysed by acyl-CoA 6-desaturase (Delta-6 desaturase): FADS2.
  Stearoyl-CoA => Octadecanoic acid. Stearoyl-CoA + H2O <=> CoA + Octadecanoic acid (R08174, EC 3.1.2.2). Catalysed by acyl-coenzyme A thioesterase 1/2/4: 120920304, 120920315, 120920325, 120921143; acyl-coenzyme A thioesterase 7: ACOT7.
  Eicosanoyl-CoA => Icosanoic acid. Eicosanoyl-CoA + H2O <=> CoA + Icosanoic acid (R08175, EC 3.1.2.2). Catalysed by acyl-coenzyme A thioesterase 1/2/4: 120920304, 120920315, 120920325, 120921143.
  (9Z,12Z,15Z,18Z,21Z)-Tetracosapentaenoyl-CoA => (6Z,9Z,12Z,15Z,18Z,21Z)-Tetracosahexaenoyl-CoA. (9Z,12Z,15Z,18Z,21Z)-Tetracosapentaenoyl-CoA + 2 Ferrocytochrome b5 + Oxygen + 2 H+ <=> (6Z,9Z,12Z,15Z,18Z,21Z)-Tetracosahexaenoyl-CoA + 2 Ferricytochrome b5 + 2 H2O (R11110, EC 1.14.19.3). Catalysed by acyl-CoA 6-desaturase (Delta-6 desaturase): FADS2.
  (9Z,12Z,15Z,18Z)-Tetracosatetraenoyl-CoA => (6Z,9Z,12Z,15Z,18Z)-Tetracosapentaenoyl-CoA. (9Z,12Z,15Z,18Z)-Tetracosatetraenoyl-CoA + 2 Ferrocytochrome b5 + Oxygen + 2 H+ <=> (6Z,9Z,12Z,15Z,18Z)-Tetracosapentaenoyl-CoA + 2 Ferricytochrome b5 + 2 H2O (R11111, EC 1.14.19.3). Catalysed by acyl-CoA 6-desaturase (Delta-6 desaturase): FADS2.
  Icosenoyl-CoA => (8Z,11Z)-Icosadienoyl-CoA. Icosenoyl-CoA + 2 Ferrocytochrome b5 + Oxygen + 2 H+ <=> (8Z,11Z)-Icosadienoyl-CoA + 2 Ferricytochrome b5 + 2 H2O (R12168, EC 1.14.19.3). Catalysed by acyl-CoA 6-desaturase (Delta-6 desaturase): FADS2.
  (8Z,11Z)-Icosadienoyl-CoA => (5Z,8Z,11Z)-Icosatrienoyl-CoA. (8Z,11Z)-Icosadienoyl-CoA + 2 Ferrocytochrome b5 + Oxygen + 2 H+ <=> (5Z,8Z,11Z)-Icosatrienoyl-CoA + 2 Ferricytochrome b5 + 2 H2O (R12169, EC 1.14.19.44). Catalysed by acyl-CoA (8-3)-desaturase (Delta-5 desaturase): FADS1 (120917259).
  (11Z,14Z,17Z)-Icosatrienoyl-CoA => (8Z,11Z,14Z,17Z)-Icosatetraenoyl-CoA. (11Z,14Z,17Z)-Icosatrienoyl-CoA + 2 Ferrocytochrome b5 + Oxygen + 2 H+ <=> (8Z,11Z,14Z,17Z)-Icosatetraenoyl-CoA + 2 Ferricytochrome b5 + 2 H2O (R12170, EC 1.14.19.3). Catalysed by acyl-CoA 6-desaturase (Delta-6 desaturase): FADS2.
  (8Z,11Z,14Z,17Z)-Icosatetraenoyl-CoA => (5Z,8Z,11Z,14Z,17Z)-Icosapentaenoyl-CoA. (8Z,11Z,14Z,17Z)-Icosatetraenoyl-CoA + 2 Ferrocytochrome b5 + Oxygen + 2 H+ <=> (5Z,8Z,11Z,14Z,17Z)-Icosapentaenoyl-CoA + 2 Ferricytochrome b5 + 2 H2O (R11060, EC 1.14.19.44). Catalysed by acyl-CoA (8-3)-desaturase (Delta-5 desaturase): FADS1.
  (5Z,8Z,11Z,14Z,17Z)-Icosapentaenoyl-CoA => (5Z,8Z,11Z,14Z,17Z)-Icosapentaenoic acid. (5Z,8Z,11Z,14Z,17Z)-Icosapentaenoyl-CoA + H2O <=> CoA + (5Z,8Z,11Z,14Z,17Z)-Icosapentaenoic acid (R08179, EC 3.1.2.2). Catalysed by acyl-coenzyme A thioesterase 1/2/4: 120920304, 120920315, 120920325, 120921143.
  (11Z,14Z)-Icosadienoyl-CoA => 8,11,14-Eicosatrienoyl-CoA. (11Z,14Z)-Icosadienoyl-CoA + 2 Ferrocytochrome b5 + Oxygen + 2 H+ <=> 8,11,14-Eicosatrienoyl-CoA + 2 Ferricytochrome b5 + 2 H2O (R12171, EC 1.14.19.3). Catalysed by acyl-CoA 6-desaturase (Delta-6 desaturase): FADS2.
  8,11,14-Eicosatrienoyl-CoA => Dihomo-gamma-linolenate. 8,11,14-Eicosatrienoyl-CoA + H2O <=> CoA + Dihomo-gamma-linolenate (R08182, EC 3.1.2.2). Catalysed by acyl-coenzyme A thioesterase 1/2/4: 120920304, 120920315, 120920325, 120921143.
  8,11,14-Eicosatrienoyl-CoA => Arachidonyl-CoA. 8,11,14-Eicosatrienoyl-CoA + 2 Ferrocytochrome b5 + Oxygen + 2 H+ <=> Arachidonyl-CoA + 2 Ferricytochrome b5 + 2 H2O (R11059, EC 1.14.19.44). Catalysed by acyl-CoA (8-3)-desaturase (Delta-5 desaturase): FADS1.
  Arachidonyl-CoA => Arachidonate. Arachidonyl-CoA + H2O <=> CoA + Arachidonate (R08183, EC 3.1.2.2). Catalysed by acyl-coenzyme A thioesterase 1/2/4: 120920304, 120920315, 120920325, 120921143.
  Palmitoyl-CoA => Sapienoyl-CoA. Palmitoyl-CoA + 2 Ferrocytochrome b5 + Oxygen + 2 H+ <=> Sapienoyl-CoA + 2 Ferricytochrome b5 + 2 H2O (R12172, EC 1.14.19.3). Catalysed by acyl-CoA 6-desaturase (Delta-6 desaturase): FADS2.
  Palmitoyl-CoA => Palmitoleoyl-CoA. Palmitoyl-CoA + 2 Ferrocytochrome b5 + Oxygen + 2 H+ <=> Palmitoleoyl-CoA + 2 Ferricytochrome b5 + 2 H2O (R12173, EC 1.14.19.1). Catalysed by stearoyl-CoA desaturase (Delta-9 desaturase): SCD.

[Other genes on the map]
  ELOVL1 (120946117): elongation of very long chain fatty acids protein 1 [K10247; EC 2.3.1.199]
  ELOVL2 (120940714): elongation of very long chain fatty acids protein 2 [K10205; EC 2.3.1.199]
  ELOVL4 (120937062): elongation of very long chain fatty acids protein 4 [K10249; EC 2.3.1.199]
  120942957: elongation of very long chain fatty acids protein 4-like [K10249; EC 2.3.1.199]
  ELOVL5 (120936979): elongation of very long chain fatty acids protein 5 isoform X1 [K10244; EC 2.3.1.199]
  ELOVL7 (120928696): elongation of very long chain fatty acids protein 7 isoform X1 [K10250; EC 2.3.1.199]
  120926637: acyl-coenzyme A amino acid N-acyltransferase 1-like [K00659; EC 2.3.1.65, 3.1.2.27, 3.1.2.2]
  120926656: acyl-coenzyme A amino acid N-acyltransferase 1-like isoform X1 [K00659; EC 2.3.1.65, 3.1.2.27, 3.1.2.2]
  120926672: acyl-coenzyme A amino acid N-acyltransferase 1-like [K00659; EC 2.3.1.65, 3.1.2.27, 3.1.2.2]
  120943647: acyl-coenzyme A amino acid N-acyltransferase 1-like [K00659; EC 2.3.1.65, 3.1.2.27, 3.1.2.2]

[Compounds on the reference map, across all species]
Palmitoyl-CoA; Arachidonate; Hexadecanoic acid; Stearoyl-CoA; Oleoyl-CoA; (9Z)-Octadecenoic acid; Oleoyl-[acyl-carrier protein]; Octadecanoic acid; Linoleate; Eicosanoyl-CoA; Linoleoyl-CoA; Arachidonyl-CoA; gamma-Linolenoyl-CoA; Dihomo-gamma-linolenate; 8,11,14-Eicosatrienoyl-CoA; Octadecanoyl-[acyl-carrier protein]; Hexadecanoyl-[acp]; Icosanoic acid; (6Z,9Z,12Z)-Octadecatrienoic acid; (9Z,12Z,15Z)-Octadecatrienoic acid; (5Z,8Z,11Z,14Z,17Z)-Icosapentaenoic acid; (4Z,7Z,10Z,13Z,16Z,19Z)-Docosahexaenoic acid; Docosanoic acid; Erucic acid; Tetracosanoic acid; (15Z)-Tetracosenoic acid; Linoleoyl-[acyl-carrier protein]; alpha-Linolenoyl-ACP; (9Z,12Z,15Z)-Octadecatrienoyl-CoA; (6Z,9Z,12Z,15Z)-Octadecatetraenoyl-CoA; (8Z,11Z,14Z,17Z)-Icosatetraenoyl-CoA; (5Z,8Z,11Z,14Z,17Z)-Icosapentaenoyl-CoA; (7Z,10Z,13Z,16Z,19Z)-Docosapentaenoyl-CoA; (9Z,12Z,15Z,18Z,21Z)-Tetracosapentaenoyl-CoA; (6Z,9Z,12Z,15Z,18Z,21Z)-Tetracosahexaenoyl-CoA; (4Z,7Z,10Z,13Z,16Z,19Z)-Docosahexaenoyl-CoA; (7Z,10Z,13Z,16Z)-Docosatetraenoyl-CoA; (9Z,12Z,15Z,18Z)-Tetracosatetraenoyl-CoA; (6Z,9Z,12Z,15Z,18Z)-Tetracosapentaenoyl-CoA; (4Z,7Z,10Z,13Z,16Z)-Docosapentaenoyl-CoA; (11Z,14Z,17Z)-Icosatrienoyl-CoA; (11Z,14Z)-Icosadienoyl-CoA; (7Z,10Z,13Z,16Z,19Z)-Docosapentaenoic acid; Icosatrienoic acid; Icosadienoic acid; Icosenoic acid; Adrenic acid; Docosanoyl-CoA; Tetracosanoyl-CoA; Icosenoyl-CoA; Docosenoyl-CoA; Tetracosenoyl-CoA; (13Z,16Z)-Docosadienoic acid; (13Z,16Z)-Docosadienoyl-CoA; Ximenoyl-CoA; Palmitoleoyl-CoA; Cerotoyl-CoA; Montanoyl-CoA; (6Z,9Z)-Octadecadienoyl-CoA; (8Z,11Z)-Icosadienoyl-CoA; (5Z,8Z,11Z)-Icosatrienoyl-CoA; (7Z,10Z,13Z)-Docosatrienoyl-CoA; Sapienoyl-CoA; cis-Vaccenoyl-CoA; Paullinoyl-CoA; (11Z,14Z,17Z,20Z,23Z)-Hexacosapentaenoyl-CoA; (13Z,16Z,19Z,22Z,25Z)-Octacosapentaenoyl-CoA; (8Z,11Z,14Z,17Z,20Z,23Z)-Hexacosahexaenoyl-CoA; (10Z,13Z,16Z,19Z,22Z,25Z)-Octacosahexaenoyl-CoA; (11Z,14Z,17Z,20Z)-Hexacosatetraenoyl-CoA; (13Z,16Z,19Z,22Z)-Octacosatetraenoyl-CoA; (8Z,11Z,14Z,17Z,20Z)-Hexacosapentaenoyl-CoA; (10Z,13Z,16Z,19Z,22Z)-Octacosapentaenoyl-CoA; (6Z,9Z)-Hexadecadienoyl-CoA

[Modules complete in this genome]
  Fatty acid elongation in endoplasmic reticulum (M00415)
  beta-Oxidation, peroxisome, VLCFA (M00861)
